Organism: Gemella haemolysans ATCC 10379. Proteins placed by automatic annotation (unreviewed entries).

Sub-pathway: UDP-N-acetyl-alpha-D-glucosamine from N-acetyl-alpha-D-glucosamine 1-phosphate
Step 1 of 1: UDP-N-acetylglucosamine diphosphorylase (EC 2.7.7.23); glucosamine-1-phosphate N-acetyltransferase (EC 2.3.1.157). Genes: glmU (GEMHA0001_0148, C5NXH1)
  N-acetyl-alpha-D-glucosamine 1-phosphate + UTP + H(+) = UDP-N-acetyl-alpha-D-glucosamine + diphosphate [RHEA:13509]
  alpha-D-glucosamine 1-phosphate + acetyl-CoA = N-acetyl-alpha-D-glucosamine 1-phosphate + CoA + H(+) [RHEA:13725]

Pathway: UDP-N-acetyl-alpha-D-glucosamine biosynthesis (nucleotide-sugar biosynthesis) in Gemella haemolysans ATCC 10379.
